EMBL GEMs Nitrobacter vulgaris Ab1: Nucleotide Salvage Pathway
Organism: Nitrobacter vulgaris Ab1
54 reactions and 40 genes.
The model file names no subsystems; reactions are grouped by the subsystem or pathway that their identifiers have in BiGG, VMH, KEGG or MetaCyc, so a group may be only a fragment of its pathway.

- AMP + ATP <-> 2 ADP in the cytosol. Adenylate kinase (EC 2.7.4.3), encoded by WP_079446345.1.
- AMP + GTP <-> ADP + GDP in the cytosol. Adentylate kinase (GTP) (EC 2.7.4.4), encoded by WP_079446345.1.
- ATP -> CAMP + Diphosphate in the cytosol. Adenylate cyclase (EC 4.6.1.1), encoded by WP_079446867.1.
- CAMP + H2O -> AMP + H+ in the cytosol. 3',5'-cyclic-nucleotide phosphodiesterase (EC 3.1.4.53), encoded by WP_079446049.1 or WP_087881095.1.
- Adenosine + ATP -> ADP + AMP + H+ in the cytosol. Adenosine kinase (EC 2.7.1.74), encoded by WP_079446345.1.
- AMP + H2O -> Adenine + Alpha-D-Ribose 5-phosphate in the cytosol. AMP nucleosidase (EC 3.2.2.4), encoded by WP_079447981.1 or WP_079448343.1.
- Adenine + 5-Phospho-alpha-D-ribose 1-diphosphate -> AMP + Diphosphate in the cytosol. Adenine phosphoribosyltransferase (EC 2.4.2.8), encoded by WP_079447622.1.
- ATP + H+ + H2O -> ITP + Ammonium in the cytosol. ATP amine hydrolysis (spontaneous) (EC 3.5.4.18), spontaneous (no gene).
- AMP + ITP <-> ADP + IDP in the cytosol. Adentylate kinase (ITP), encoded by WP_079446345.1.
- H2O + ITP -> H+ + IMP + Diphosphate in the cytosol. Nucleoside triphosphate pyrophosphorylase (itp) (EC 3.6.1.8), encoded by WP_079445207.1.
- Cytosine + H+ + H2O -> Ammonium + Uracil in the cytosol. Cytosine deaminase (EC 3.5.4.1), encoded by WP_079447575.1.
- ATP + CMP <-> ADP + CDP in the cytosol. Cytidylate kinase (CMP) (EC 2.7.4.25), encoded by WP_079445219.1.
- ATP + CDP <-> ADP + CTP in the cytosol. Nucleoside-diphosphate kinase (ATP:CDP) (EC 2.7.4.6), encoded by WP_079446602.1.
- CTP + H2O -> CMP + H+ + Diphosphate in the cytosol. Nucleoside triphosphate pyrophosphorylase (ctp) (EC 3.6.1.8), encoded by WP_079445456.1 or WP_079446401.1 or WP_079448266.1.
- CDP + Reduced thioredoxin -> DCDP + H2O + Oxidized thioredoxin in the cytosol. Ribonucleoside-diphosphate reductase (CDP) (EC 1.17.4.1), encoded by WP_011313390.1 or WP_079445371.1 or WP_079446581.1 or (WP_079448084.1 and WP_079448085.1).
- ATP + DCMP <-> ADP + DCDP in the cytosol. Cytidylate kinase (dCMP) (EC 2.7.4.25), encoded by WP_079445219.1.
- ATP + DCDP <-> ADP + DCTP in the cytosol. Nucleoside-diphosphate kinase (ATP:dCDP) (EC 2.7.4.6), encoded by WP_079446602.1.
- DCTP + H2O -> DCMP + H+ + Diphosphate in the cytosol. Nucleoside triphosphate pyrophosphorylase (dctp) (EC 3.6.1.65), encoded by WP_079445456.1 or WP_079446401.1 or WP_079448266.1.
- 2 GTP -> 2 Diphosphate + Cyclic diguanosine monophosphate in the cytosol. Diguanylate cyclase, encoded by WP_079445101.1 or WP_079445321.1 or WP_079445474.1 or WP_079446385.1 or WP_079446397.1 or WP_079447018.1 or WP_079447479.1 or WP_079447741.1 or WP_079447919.1.
- GTP + H+ + H2O -> Ammonium + XTP in the cytosol. GTP amine hydrolysis (spontaneous), spontaneous (no gene).
- H2O + XTP -> H+ + Diphosphate + Xanthosine 5'-phosphate in the cytosol. Nucleoside triphosphate pyrophosphorylase (xtp) (EC 3.6.1.66), encoded by WP_079445207.1.
- GTP -> 3',5'-Cyclic GMP + Diphosphate in the cytosol. Guanylate cyclase (EC 4.6.1.2), encoded by WP_079446867.1.
- 3',5'-Cyclic GMP + H2O -> GMP + H+ in the cytosol. 3',5'-cyclic-nucleotide phosphodiesterase (EC 3.1.4.35), encoded by WP_079446049.1.
- ATP + GMP <-> ADP + GDP in the cytosol. Guanylate kinase (GMP:ATP) (EC 2.7.4.8), encoded by WP_079446822.1.
- Guanine + 5-Phospho-alpha-D-ribose 1-diphosphate -> GMP + Diphosphate in the cytosol. Guanine phosphoribosyltransferase (EC 2.4.2.8), encoded by WP_079447225.1.
- H2O + Hypoxanthine + NAD+ -> H+ + NADH + Xanthine in the cytosol. Hypoxanthine dehydrogenase (EC 1.17.1.4), encoded by WP_079447243.1.
- H2O + NAD+ + Xanthine -> H+ + NADH + Urate in the cytosol. Xanthine dehydrogenase (EC 1.17.1.4), encoded by WP_079447243.1.
- 5-Phospho-alpha-D-ribose 1-diphosphate + Xanthine -> Diphosphate + Xanthosine 5'-phosphate in the cytosol. Xanthine phosphoribosyltransferase (EC 2.4.2.8), encoded by WP_079447225.1.
- Hypoxanthine + 5-Phospho-alpha-D-ribose 1-diphosphate -> IMP + Diphosphate in the cytosol. Hypoxanthine phosphoribosyltransferase (Hypoxanthine) (EC 2.4.2.8), encoded by WP_079447225.1.
- H2O + 5-Phosphoguanylyl(3->5)guanosine -> 2 GMP + H+ in the cytosol. Linear diguanylate phosphodiesterase, no gene assigned.
- ATP + GDP <-> ADP + GTP in the cytosol. Nucleoside-diphosphate kinase (ATP:GDP) (EC 2.7.4.6), encoded by WP_079446602.1.
- ATP + UDP <-> ADP + UTP in the cytosol. Nucleoside-diphosphate kinase (ATP:UDP) (EC 2.7.4.6), encoded by WP_079446602.1.
- H2O + UTP -> H+ + Diphosphate + UMP in the cytosol. Nucleoside triphosphate pyrophosphorylase (utp) (EC 3.6.1.8), encoded by WP_079446401.1.
- ATP + UMP <-> ADP + UDP in the cytosol. UMP kinase (EC 2.7.4.4), encoded by WP_079445219.1 or WP_079446655.1 or WP_079447322.1 or WP_079447323.1.
- ATP + H+ + Nicotinate D-ribonucleotide <-> Deamino-NAD+ + Diphosphate in the cytosol. Nicotinate-nucleotide adenylyltransferase (EC 2.7.7.18), encoded by WP_079445616.1.
- GTP + H2O -> GMP + H+ + Diphosphate in the cytosol. Nucleoside triphosphate pyrophosphorylase (gtp) (EC 3.6.1.8), encoded by WP_079445456.1 or WP_079446401.1.
- ATP + H2O -> AMP + H+ + Diphosphate in the cytosol. Nucleoside triphosphate pyrophosphorylase (atp) (EC 3.6.1.8), encoded by WP_079446401.1.
- ADP + Reduced thioredoxin -> DADP + H2O + Oxidized thioredoxin in the cytosol. Ribonucleoside-diphosphate reductase (ADP) (EC 1.17.4.1), encoded by WP_011313390.1 or WP_079445371.1 or WP_079446581.1 or (WP_079448084.1 and WP_079448085.1).
- ATP + DAMP <-> ADP + DADP in the cytosol. Deoxyadenylate kinase (EC 2.7.4.3), encoded by WP_079446345.1 or WP_079447628.1.
- ATP + DADP <-> ADP + DATP in the cytosol. Nucleoside-diphosphate kinase (ATP:dADP) (EC 2.7.4.6), encoded by WP_079446602.1.
- DATP + H2O -> DAMP + H+ + Diphosphate in the cytosol. Nucleoside triphosphate pyrophosphorylase (datp) (EC 3.6.1.19), encoded by WP_079446401.1.
- GDP + Reduced thioredoxin -> DGDP + H2O + Oxidized thioredoxin in the cytosol. Ribonucleoside-diphosphate reductase (GDP) (EC 1.17.4.1), encoded by WP_011313390.1 or WP_079445371.1 or WP_079446581.1 or (WP_079448084.1 and WP_079448085.1).
- ATP + DGMP <-> ADP + DGDP in the cytosol. Deoxyguanylate kinase (dGMP:ATP) (EC 2.7.4.8), encoded by WP_079446822.1.
- ATP + DGDP <-> ADP + DGTP in the cytosol. Nucleoside-diphosphate kinase (ATP:dGDP) (EC 2.7.4.6), encoded by WP_079446602.1.
- DGTP + H2O -> DGMP + H+ + Diphosphate in the cytosol. Nucleoside triphosphate pyrophosphorylase (dgtp) (EC 3.6.1.19), encoded by WP_079445456.1 or WP_079446401.1.
- DGTP + H2O -> Deoxyguanosine + Inorganic triphosphate in the cytosol. Nucleoside triphosphate tripolyhydrolase (EC 3.1.5.1), encoded by WP_079446971.1.
- Reduced thioredoxin + UDP -> DUDP + H2O + Oxidized thioredoxin in the cytosol. Ribonucleoside-diphosphate reductase (UDP) (EC 1.17.4.1), encoded by WP_011313390.1 or WP_079445371.1 or WP_079446581.1 or (WP_079448084.1 and WP_079448085.1).
- ATP + DUDP <-> ADP + DUTP in the cytosol. Nucleoside-diphosphate kinase (ATP:dUDP) (EC 2.7.4.6), encoded by WP_079446602.1.
- DUTP + H2O -> DUMP + H+ + Diphosphate in the cytosol. DUTP diphosphatase (EC 3.6.1.23), encoded by WP_079445100.1.
- DUMP + 5,10-Methylenetetrahydrofolate -> 7,8-Dihydrofolate + DTMP in the cytosol. Thymidylate synthase (EC 2.1.1.45), encoded by WP_079447410.1.
- ATP + DTMP <-> ADP + DTDP in the cytosol. DTMP kinase (EC 2.7.4.9), encoded by WP_079446413.1.
- ATP + DTDP <-> ADP + DTTP in the cytosol. Nucleoside-diphosphate kinase (ATP:dTDP) (EC 2.7.4.6), encoded by WP_079446602.1.
- DTTP + H2O -> DTMP + H+ + Diphosphate in the cytosol. Nucleoside triphosphate pyrophosphorylase (dttp) (EC 3.6.1.19), encoded by WP_079446401.1.
- ATP + DUMP <-> ADP + DUDP in the cytosol. Uridylate kinase (dUMP) (EC 2.7.4.9), encoded by WP_079446655.1 or WP_079447322.1.